Protein lipoylation via endogenous pathway in Desulfosporosinus orientis DSM 765

Class: Protein modification. Proteins placed by automatic annotation (unreviewed entries).

Sub-pathway: protein N(6)-(lipoyl)lysine from octanoyl-[acyl-carrier-protein]
Step 2 of 2: lipoyl synthase (EC 2.8.1.8); lipoyl(octanoyl) transferase (EC 2.3.1.181). Genes: lipB (Desor_4330, G7WJ99)
  [[Fe-S] cluster scaffold protein carrying a second [4Fe-4S](2+) cluster] + N(6)-octanoyl-L-lysyl-[protein] + 2 oxidized [2Fe-2S]-[ferredoxin] + 2 S-adenosyl-L-methionine + 4 H(+) = [[Fe-S] cluster scaffold protein] + N(6)-[(R)-dihydrolipoyl]-L-lysyl-[protein] + 4 Fe(3+) + 2 hydrogen sulfide + 2 5'-deoxyadenosine + 2 L-methionine + 2 reduced [2Fe-2S]-[ferredoxin] [RHEA:16585]
  octanoyl-[ACP] + L-lysyl-[protein] = N(6)-octanoyl-L-lysyl-[protein] + holo-[ACP] + H(+) [RHEA:17665]
